phaeogem Fistulifera solaris: cholesterol biosynthesis III (via desmosterol)
Organism: Fistulifera solaris
3 reactions and 11 genes.

reaction | equation | compartment | EC | gene rule | PMID
Delta7-sterol 5-desaturase | 5α-cholesta-7,24-dien-3β-ol + 2 a ferrocytochrome b5 + dioxygen + 2 H+ -> 7-dehydrodesmosterol + 2 a ferricytochrome b5 + 2 H2O | cytosol | - | (FisN_14Lh114 and FisN_14Hh114) or (FisN_4Hh096 and FisN_4Lh096) or (FisN_21Hh280 and FisN_21Lh280) or (FisN_24Hh016 and FisN_24Lh016) | -
7-dehydrocholesterol reductase | 7-dehydrodesmosterol + NADPH + H+ -> desmosterol + NADP+ | cytosol | - | FisN_11Hh261 and FisN_11Lh261 | -
delta8,24-Cholestadien-3beta-ol delta7-delta8-isomerase | 5α-cholesta-7,24-dien-3β-ol <-> zymosterol | cytosol | - | FisN_22Lu018 | -